Integrated stress response (ISR) signaling pathway - Kwoniella bestiolae
KEGG pathway kbi04156
Organism: Kwoniella bestiolae (Eukaryotes > Fungi > Basidiomycetes > Tremellomycetes)
Genes are placed on KEGG's reference pathway by orthology. The organism may not use every step.
Class: Cellular Processes > Cell growth and death

## Genes
- I302_106314 (30209837): translation initiation factor 2 subunit 1 [K03237]
- I302_108647 (30212183): translation initiation factor 2 subunit 2 [K03238]
- I302_101936 (30205019): translation initiation factor eIF-2B subunit alpha [K03239]
- I302_103226 (30206324): translation initiation factor eIF-2B subunit epsilon [K03240]
- I302_100599 (30208372): translation initiation factor eIF-2B subunit gamma [K03241]
- I302_100682 (30208456): translation initiation factor 2 subunit 3 [K03242]
- I302_107353 (30211308): translation initiation factor eIF-2B subunit delta [K03680]
- I302_109095 (30212639): translation initiation factor eIF-2B subunit beta [K03754]
- I302_106103 (30209628): molecular chaperone DnaK [K04043]
- I302_105006 (30213321): (RefSeq) heat shock protein 60 [K04077; EC 5.6.1.7]
- I302_104437 (30207541): molecular chaperone HtpG [K04079]
- I302_105213 (30212899): (RefSeq) serine\/threonine-protein phosphatase PP1 [K06269; EC 3.1.3.16]
- I302_105242 (30212929): (RefSeq) uncharacterized protein [K06269; EC 3.1.3.16]
- I302_101039 (30208814): (RefSeq) uncharacterized protein [K07203; EC 2.7.11.1]
- I302_105996 (30209519): regulatory associated protein of mTOR [K07204]
- I302_106578 (30210559): regulatory associated protein of mTOR [K07204]
- I302_101786 (30204865): (RefSeq) uncharacterized protein [K07232; EC 4.3.2.7]
- I302_104554 (30207658): target of rapamycin complex subunit LST8 [K08266]
- I302_101516 (30204599): GABA(A) receptor-associated protein [K08341]
- I302_106841 (30210293): (RefSeq) ATP-dependent protease La [K08675; EC 3.4.21.53]
- I302_106939 (30210194): (RefSeq) chaperone DnaK [K09490; EC 5.6.1.10]
- I302_108245 (30211788): telomere length regulation protein [K11137]
- I302_102658 (30205750): (RefSeq) uncharacterized protein [K16196; EC 2.7.11.1]
- I302_105365 (30213048): TELO2-interacting protein 1 [K20403]
- I302_104727 (30213601): coiled-coil-helix-coiled-coil-helix domain-containing protein 2 [K22758]
- I302_102183 (30205269): metalloendopeptidase OMA1, mitochondrial [K23010; EC 3.4.24.-]
- I302_108139 (30211894): metalloendopeptidase OMA1, mitochondrial [K23010; EC 3.4.24.-]
